MapMan bin: Amino acid metabolism > biosynthesis > aspartate family > aspartate-derived amino acids > isoleucine > valine/leucine/isoleucine aminotransferase
Species: Helianthus annuus
Database: MapMan bin assignment (PLAZA 5.0)
Identifier: 4.1.2.2.8.6
Parent bin: Amino acid metabolism > biosynthesis > aspartate family > aspartate-derived amino acids > isoleucine

Genes assigned to this bin (5):
HanXRQChr07g0190981, HanXRQChr08g0226391, HanXRQChr08g0226411, HanXRQChr13g0390511, HanXRQChr13g0390911
